Organism: Ferruginibacter albus KIS38-8, genome GCF_020042285.1 (Bacteroidota); 4 of 8 orthologous groups of one pathway present.

- dxs, Deoxyxylulose-5-phosphate synthase (COG1154; EC 2.2.1.7): K9M53_RS14595 (WP_224016288.1, 641 aa)
- pdxA, 4-hydroxy-L-threonine phosphate dehydrogenase PdxA (COG1995; EC 1.1.1.262): K9M53_RS01535 (WP_224017308.1, 363 aa)
- pdxJ, Pyridoxine 5'-phosphate synthase PdxJ (COG0854; EC 2.6.99.2): K9M53_RS09210 (WP_224014074.1, 238 aa)
- pdxH, Pyridoxine/pyridoxamine 5'-phosphate oxidase (COG0259; EC 1.4.3.5): K9M53_RS00870 (WP_224017088.1, 213 aa)
Not found in this genome: PdxB (COG1052), pdxK (COG2240), SNZ1 (COG0214), SNZ2 (COG0311)

Pathway or system: Pyridoxal phosphate biosynthesis.
